One subsystem of 1982626.4 (emmamglass/ProbioticsAndWomensHealth), a genome-scale metabolic model of Faecalibacillus intestinalis: 3 reactions and 1 gene.
The model file names no subsystems; reactions are grouped by the subsystem or pathway that their identifiers have in BiGG, VMH, KEGG or MetaCyc, so a group may be only a fragment of its pathway.
The model names genes by KEGG entries, such as dalk:DSCA_58830. These are probably homologs, not this organism's own genes.

1. Acyl-Coa Oxidase, EC 1.3.3.6
   Myristoyl-CoA + O2 -> H2O2 + (2E)-Tetradecenoyl-CoA  (cytosol)
   Genes: dalk:DSCA_58830

2. Acyl-Coa Oxidase, EC 1.3.3.6
   O2 + Palmitoyl-CoA -> H2O2 + (2E)-Hexadecenoyl-CoA  (cytosol)
   Genes: dalk:DSCA_58830

3. Acyl-Coa Oxidase, EC 1.3.3.6
   Hexanoyl-CoA + O2 -> H2O2 + (2E)-Hexenoyl-CoA  (cytosol)
   Genes: dalk:DSCA_58830

Subsystem: fatty acid beta-oxidation II (peroxisome)